EMBL GEMs Neisseria arctica KH1503: Folate Metabolism
Organism: Neisseria arctica KH1503
12 reactions and 14 genes.
The model file names no subsystems; reactions are grouped by the subsystem or pathway that their identifiers have in BiGG, VMH, KEGG or MetaCyc, so a group may be only a fragment of its pathway.

1. Folate reductase (FOLR2), EC 1.5.1.3
   NADPH + Folate -> 7,8-Dihydrofolate + NADP+  (cytosol)
   Genes: WP_047761850.1

2. Glycolaldehyde dehydrogenase (GCALDD), EC 1.2.1.21
   Glycolaldehyde + H2O + NAD+ -> Glycolate + 2 H+ + NADH  (cytosol)

3. 2-amino-4-hydroxy-6-hydroxymethyldihydropteridine diphosphokinase (HPPK)
   ATP + 2 Amino 4 hydroxy 6 hydroxymethyl 7 8 dihydropteridine -> AMP + H+ + 2 Amino 4 hydroxy 6 hydroxymethyl 7 8 dihydropteridine diphosphate  (cytosol)
   Genes: WP_047760331.1

4. Dihydropteroate synthase (FOLD3), EC 2.5.1.15
   4-Aminobenzoate + 2 Amino 4 hydroxy 6 hydroxymethyl 7 8 dihydropteridine diphosphate -> Dihydropteroate + Diphosphate  (cytosol)
   Genes: WP_047761707.1

5. Aminomethyltransferase (FOMETRi), EC 2.1.2.10
   5-Formyltetrahydrofolate + H+ -> H2O + 5,10-Methenyltetrahydrofolate  (cytosol)
   Genes: WP_047761060.1

6. Methenyltetrahydrofolate cyclohydrolase (MTHFC), EC 3.5.4.9
   H2O + 5,10-Methenyltetrahydrofolate <-> 10-Formyltetrahydrofolate + H+  (cytosol)
   Genes: WP_047761894.1

7. Formyltetrahydrofolate deformylase (FTHFD), EC 3.5.1.10
   10-Formyltetrahydrofolate + H2O -> Formate + H+ + 5,6,7,8-Tetrahydrofolate  (cytosol)
   Genes: WP_047761899.1

8. Formate-tetrahydrofolate ligase (FTHFLi), EC 6.3.4.3
   ATP + Formate + 5,6,7,8-Tetrahydrofolate -> 10-Formyltetrahydrofolate + ADP + Phosphate  (cytosol)
   Genes: WP_047760845.1

9. Glycine Cleavage System (GLYCL), EC 2.1.2.10
   Glycine + NAD+ + 5,6,7,8-Tetrahydrofolate -> CO2 + 5,10-Methylenetetrahydrofolate + NADH + Ammonium  (cytosol)
   Genes: (WP_047760535.1 and WP_047761392.1 and WP_047761396.1 and WP_047761398.1) or (WP_047761343.1 and WP_047761392.1 and WP_047761396.1 and WP_047761398.1)

10. Methylenetetrahydrofolate dehydrogenase (NADP) (MTHFD), EC 1.5.1.5
   5,10-Methylenetetrahydrofolate + NADP+ <-> 5,10-Methenyltetrahydrofolate + NADPH  (cytosol)
   Genes: WP_047761894.1

11. Tetrahydrofolate aminomethyltransferase (THFAT), EC 2.1.2.10
   H2O + 5,10-Methenyltetrahydrofolate -> 5-Formyltetrahydrofolate + H+  (cytosol)
   Genes: WP_047760204.1

12. 5 10 methylenetetrahydrofolatereductase  NADPH (MTHFR3), EC 1.5.1.20
   2 H+ + 5,10-Methylenetetrahydrofolate + NADPH -> 5-Methyltetrahydrofolate + NADP+  (cytosol)
   Genes: WP_047760907.1

Genes: WP_047761707.1, WP_047761850.1, WP_047761060.1, WP_047761899.1, WP_047760845.1, WP_047760535.1, WP_047761392.1, WP_047761396.1, WP_047761398.1, WP_047761343.1, WP_047760331.1, WP_047761894.1, WP_047760907.1, WP_047760204.1